A KEGG organism pathway
Organism: Alistipes putredinis (Prokaryotes > Bacteria > Bacteroidota > Alistipes)
Genes are placed on KEGG's reference pathway by orthology. The organism may not use every step.

Reactions
* Succinate <=> Fumarate. Quinone + Succinate <=> Hydroquinone + Fumarate (R02164, EC 1.3.5.1). Catalysed by succinate dehydrogenase cytochrome b subunit: L6V35_05105.
* Pyruvate => (S)-2-Acetolactate. (S)-2-Acetolactate + CO2 <=> 2 Pyruvate (R00226, EC 2.2.1.6). Catalysed by acetolactate synthase I/II/III large subunit: ilvB (L6V35_09475); acetolactate synthase I/III small subunit: ilvN (L6V35_09470).
* Glutaconyl-1-CoA => Crotonoyl-CoA. Glutaconyl-1-CoA <=> Crotonoyl-CoA + CO2 (R03028, EC 1.3.8.6, 7.2.4.5). Catalysed by glutaconyl-CoA/methylmalonyl-CoA decarboxylase subunit gamma: L6V35_02050.

The pathway described above: Butanoate metabolism - Alistipes putredinis
KEGG pathway aput00650
Class: Metabolism > Carbohydrate metabolism
